Organism: Daphnia magna. Proteins placed by automatic annotation (unreviewed entries).

Other members. Genes: APZ42_032798 (A0A164LVP4)

Pathway: tetrahydrobiopterin biosynthesis (cofactor biosynthesis) in Daphnia magna.
